EMBL GEMs Catalinimonas alkaloidigena DSM 25186: Lysine metabolism
Organism: Catalinimonas alkaloidigena DSM 25186
16 reactions and 8 genes.
The model file names no subsystems; reactions are grouped by the subsystem or pathway that their identifiers have in BiGG, VMH, KEGG or MetaCyc, so a group may be only a fragment of its pathway.

reaction | equation | compartment | EC | gene rule | PMID
LYSMO: Lysine oxygenase | L-Lysine + O2 -> CO2 + H+ + H2O + 5-Aminopentanamide | cytosol | 1.13.12.2 | - | -
APENTAMAH | H2O + 5-Aminopentanamide -> 5-Aminopentanoate + Ammonia | cytosol | 3.5.1.30 | WP_089681311.1 | -
APTNAT: 5-aminopentanoate:2-oxoglutarate aminotransferase | 2-Oxoglutarate + 5-Aminopentanoate <-> L-Glutamate + 5-Oxopentanoate | cytosol | 2.6.1.48 | - | -
AATA: 2 aminoadipate transaminase | L-Glutamate + 2 Oxoadipate <-> 2-Oxoglutarate + L 2 Aminoadipate | cytosol | 2.6.1.39 | - | -
OXPTNDH: Glutarate-semialdehyde:NAD+ oxidoreductase | H2O + Nicotinamide adenine dinucleotide + 5-Oxopentanoate -> 2 H+ + Nicotinamide adenine dinucleotide - reduced + Glutarate | cytosol | 1.2.1.20 | WP_089684074.1 or WP_089685188.1 | -
GLCOAS: Glutaryl-CoA synthetase | ATP + Coenzyme A + Glutarate -> ADP + Phosphate + Glutaryl-CoA | cytosol | 6.2.1.6 | WP_089685432.1 | -
GLUTCOADHc: Glutaryl-CoA dehydrogenase (citosol) | Flavin adenine dinucleotide oxidized + H+ + Glutaryl-CoA -> Crotonoyl-CoA + CO2 + Flavin adenine dinucleotide reduced | cytosol | 1.3.99.7 | WP_089684065.1 | -
LYSRC: Lysine racemase | L-Lysine <-> D-Lysine | cytosol | 5.1.1.9 | - | -
DLYSPYRAT: D Lysinepyruvate aminotransferase | Pyruvate + D-Lysine <-> D-Alanine + 6-Amino-2-oxohexanoate | cytosol | - | - | -
AOXHEXCYCL: PPD2CSPp spontaneous cyclization reaction | 6-Amino-2-oxohexanoate <-> H2O + Delta1-Piperideine-2-carboxylate | cytosol | - | - | -
1PPDCRc: L PipecolateNADP 2 oxidoreductase | H+ + Nicotinamide adenine dinucleotide phosphate - reduced + Delta1-Piperideine-2-carboxylate -> Nicotinamide adenine dinucleotide phosphate + L-Pipecolate | cytosol | 1.5.1.21 | - | -
LPCOXc: L Pipecolateoxygen 1 6 oxidoreductase | O2 + L-Pipecolate -> H+ + Hydrogen peroxide + 2,3,4,5-Tetrahydropyridine-2-carboxylate | cytosol | 1.5.3.7 | - | -
AADSACYCL: AAPSAS | H+ + H2O + 2,3,4,5-Tetrahydropyridine-2-carboxylate <-> L 2 Aminoadipate 6 semialdehyde | cytosol | 1.2.1.31, 1.4.1.18 | - | -
AASAD3: L-aminoadipate-semialdehyde dehydrogenase (NADH) | H2O + Nicotinamide adenine dinucleotide + L 2 Aminoadipate 6 semialdehyde -> 2 H+ + Nicotinamide adenine dinucleotide - reduced + L 2 Aminoadipate | cytosol | 1.2.1.31 | WP_089681250.1 | -
OXOADLR: 2 Oxoadipatelipoamde 2 oxidoreductase decarboxylating and acceptor succinylating | H+ + 2 Oxoadipate + Lipoamide -> CO2 + S-Glutaryldihydrolipoamide | cytosol | 1.2.4.2 | WP_089681115.1 | -
GLCOASYNT: Glutaryl CoAdihydrolipoamide S succinyltransferase | Coenzyme A + S-Glutaryldihydrolipoamide -> Dihydrolipoamide + Glutaryl-CoA | cytosol | 2.3.1.61 | WP_089681117.1 | -

Genes: WP_089681250.1, WP_089681311.1, WP_089685432.1, WP_089681117.1, WP_089684065.1, WP_089681115.1, WP_089684074.1, WP_089685188.1